Heme synthesis in Pseudomonas putida PC2
Subsystem of AGORA2 Pseudomonas putida PC2, a genome-scale metabolic model of Pseudomonas putida PC2, version 2.01. It holds 9 reactions and 9 genes.
Reactions are grouped by the subsystem they have in other AGORA2 strains.

1. Ferrochelatase, Cytosol (FCLTc)
   Fe2+ + Protoporphyrin -> 2 proton + Protoheme  (cytoplasm)
   Genes: Pseudomonas_putida_PC2__.RAST.CDS.1315

2. Heme O synthase (HEMEOS), EC 2.5.1.-
   Farnesyl diphosphate + Water + Protoheme -> Heme O + Diphosphate  (cytoplasm)
   Genes: Pseudomonas_putida_PC2__.RAST.CDS.4792 or Pseudomonas_putida_PC2__.RAST.CDS.491

3. glutamate-1-semialdehyde aminotransferase (G1SAT), EC 5.4.3.8
   L-Glutamate 1-semialdehyde <-> 5-Amino-4-oxopentanoate  (cytoplasm)
   Genes: Pseudomonas_putida_PC2__.RAST.CDS.1088

4. Porphobilinogen Synthase (PPBNGS), EC 4.2.1.24
   2 5-Amino-4-oxopentanoate -> 2 Water + proton + Porphobilinogen  (cytoplasm)
   Genes: Pseudomonas_putida_PC2__.RAST.CDS.569

5. Hydroxymethylbilane Synthase (HMBS), EC 2.5.1.61, 4.3.1.8
   Water + 4 Porphobilinogen -> Hydroxymethylbilane + 4 Ammonium  (cytoplasm)
   Genes: Pseudomonas_putida_PC2__.RAST.CDS.649

6. Uroporphyrinogen-Iii Synthase (UPP3S), EC 4.2.1.75
   Hydroxymethylbilane -> Water + Uroporphyrinogen III  (cytoplasm)
   Genes: Pseudomonas_putida_PC2__.RAST.CDS.650

7. Uroporphyrinogen Decarboxylase (Uroporphyrinogen Iii) (UPPDC1), EC 4.1.1.37
   4 proton + Uroporphyrinogen III -> 4 Carbon dioxide + Coproporphyrinogen III  (cytoplasm)
   Genes: Pseudomonas_putida_PC2__.RAST.CDS.159

8. Coproporphyrinogen Oxidase (O2 Required) (CPPPGO), EC 1.3.3.3
   Coproporphyrinogen III + 2 proton + O2 -> 2 Carbon dioxide + 2 Water + Protoporphyrinogen IX  (cytoplasm)
   Genes: Pseudomonas_putida_PC2__.RAST.CDS.452

9. uroporphyrinogen decarboxylase (uroporphyrinogen I) (UPPDC2b), EC 4.1.1.37
   UroporphyrinogenI + 4 proton -> 4 Carbon dioxide + Coproporphyrinogen I  (cytoplasm)
   Genes: Pseudomonas_putida_PC2__.RAST.CDS.159

Genes: Pseudomonas_putida_PC2__.RAST.CDS.452, Pseudomonas_putida_PC2__.RAST.CDS.1315, Pseudomonas_putida_PC2__.RAST.CDS.1088, Pseudomonas_putida_PC2__.RAST.CDS.4792, Pseudomonas_putida_PC2__.RAST.CDS.491, Pseudomonas_putida_PC2__.RAST.CDS.649, Pseudomonas_putida_PC2__.RAST.CDS.569, Pseudomonas_putida_PC2__.RAST.CDS.650, Pseudomonas_putida_PC2__.RAST.CDS.159